One subsystem of Gut microbiome atlas model msp_1261, a genome-scale metabolic model of unclassified Clostridiales 2 (metagenomic species pangenome msp_1261): 4 reactions.
The model file names no subsystems; reactions are grouped by the subsystem or pathway that their identifiers have in BiGG, VMH, KEGG or MetaCyc, so a group may be only a fragment of its pathway.

1. 3'-Phospho-5'-adenylyl sulfate 3'(2')-phosphohydrolase, EC 3.1.3.7
   H2O + 3-phosphoadenylylsulfate -> Phosphate + H+ + APS  (cytosol)

2. Sulfur:oxygen oxidoreductase, EC 1.13.11.18
   H2O + O2 + S -> H+ + Sulfite  (cytosol)

3. Sulfite:oxygen oxidoreductase, EC 1.8.3.1
   H2O + O2 + Sulfite -> H2O2 + Sulfate + H+  (cytosol)

4. thiosulfate:cyanide sulfurtranserase, EC 2.8.1.1
   Sulfite + Thiocyanate -> HCN + H2S2O3  (cytosol)

Subsystem: Sulfur metabolism